Organism: Artemisia annua. Proteins placed by automatic annotation (unreviewed entries).

Member: deoxyhypusine monooxygenase (EC 1.14.99.29). Genes: CTI12_AA460860 (A0A2U1LRE2), CTI12_AA327120 (A0A2U1MZN3)
  [eIF5A protein]-deoxyhypusine + AH2 + O2 = [eIF5A protein]-hypusine + A + H2O [RHEA:14101]

Pathway: eIF5A hypusination (protein modification) in Artemisia annua.
